A KEGG organism pathway
Organism: Zobellia laminariae (Prokaryotes > Bacteria > Bacteroidota > Zobellia)
Derived from the reference map by orthology, which does not show that the pathway is active here.
Only part of this genome's gene assignments is listed here.

## Reactions
3-Dehydrosphinganine => Sphinganine. Sphinganine + NADP+ <=> 3-Dehydrosphinganine + NADPH + H+ (R02978, EC 1.1.1.102). Catalysed by 3-dehydrosphinganine reductase: Q5W13_17525.
Digalactosylceramide => Galactosylceramide. Digalactosylceramide + H2O <=> Galactosylceramide + D-Galactose (R04019, EC 3.2.1.22). Catalysed by alpha-galactosidase: Q5W13_06710.
Lactosylceramide => Glucosylceramide. Lactosylceramide + H2O <=> Glucosylceramide + D-Galactose (R03355, EC 3.2.1.23). Catalysed by beta-galactosidase: Q5W13_09455, Q5W13_17965, Q5W13_20075, Q5W13_24395, Q5W13_24445.
Gangliotriaosylceramide-II3 sulfate => Lactosylceramide sulfate. Gangliotriaosylceramide-II3 sulfate + H2O <=> Lactosylceramide sulfate + N-Acetyl-D-galactosamine (R12963, EC 3.2.1.52). Catalysed by hexosaminidase: Q5W13_14585.
Globoside => alpha-D-Galactosyl-(1->4)-beta-D-galactosyl-(1->4)-beta-D-glucosyl-(1<->1)-ceramide. alpha-D-Galactosyl-(1->4)-beta-D-galactosyl-(1->4)-beta-D-glucosyl-(1<->1)-ceramide + N-Acetyl-D-galactosamine <=> Globoside + H2O (R04184, EC 3.2.1.52). Catalysed by hexosaminidase: Q5W13_14585.
alpha-D-Galactosyl-(1->4)-beta-D-galactosyl-(1->4)-beta-D-glucosyl-(1<->1)-ceramide => Lactosylceramide. alpha-D-Galactosyl-(1->4)-beta-D-galactosyl-(1->4)-beta-D-glucosyl-(1<->1)-ceramide + H2O <=> D-Galactose + Lactosylceramide (R03618, EC 3.2.1.22). Catalysed by alpha-galactosidase: Q5W13_06710.
N-Acetyl-D-galactosaminyl-(N-acetylneuraminyl)-D-galactosyl-D-glucosylceramide => GM3. N-Acetyl-D-galactosaminyl-(N-acetylneuraminyl)-D-galactosyl-D-glucosylceramide + H2O <=> GM3 + N-Acetyl-D-galactosamine (R04586, EC 3.2.1.52). Catalysed by hexosaminidase: Q5W13_14585.
GA2 => Lactosylceramide. GA2 + H2O <=> Lactosylceramide + N-Acetyl-D-galactosamine (R03492, EC 3.2.1.52). Catalysed by hexosaminidase: Q5W13_14585.

This pathway is Sphingolipid metabolism - Zobellia laminariae.
KEGG pathway zla00600
Class: Metabolism > Lipid metabolism
